Protein homeostasis > proteolysis > serine-type peptidase activities > S28-class serine carboxypeptidase
Digitaria exilis, MapMan bin assignment (PLAZA 5.0)

Identifier: 19.4.2.7
Parent bin: Protein homeostasis > proteolysis > serine-type peptidase activities

Genes assigned to this bin (14):
Dexi9B01G0017990, Dexi5A01G0028120, Dexi9B01G0017980, Dexi4B01G0018520, Dexi4B01G0018550, Dexi1A01G0011810, Dexi9A01G0018510, Dexi8A01G0003400, Dexi9A01G0018500, Dexi4A01G0019010, Dexi8B01G0003020, Dexi4A01G0018980, Dexi5B01G0028350, Dexi1B01G0011240
